Organism: Streptococcus intermedius B196. Proteins placed by automatic annotation (unreviewed entries).

Member: glucosamine-1-phosphate N-acetyltransferase (EC 2.3.1.157); UDP-N-acetylglucosamine diphosphorylase (EC 2.7.7.23). Genes: glmU (SIR_1175, T1ZFQ6)
  alpha-D-glucosamine 1-phosphate + acetyl-CoA = N-acetyl-alpha-D-glucosamine 1-phosphate + CoA + H(+) [RHEA:13725]
  N-acetyl-alpha-D-glucosamine 1-phosphate + UTP + H(+) = UDP-N-acetyl-alpha-D-glucosamine + diphosphate [RHEA:13509]

Pathway: LPS lipid A biosynthesis (bacterial outer membrane biogenesis) in Streptococcus intermedius B196.
